Glycerol degradation via glycerol kinase pathway in Acrocephalus arundinaceus

Class: Polyol metabolism. Proteins placed by automatic annotation (unreviewed entries).

Sub-pathway: sn-glycerol 3-phosphate from glycerol
Step 1 of 1: glycerol kinase (EC 2.7.1.30). Genes: Gk_1 (ACRARU_R07270, A0A7K7PP69)
  glycerol + ATP = sn-glycerol 3-phosphate + ADP + H(+) [RHEA:21644]

Not placed at a step:
Other members. Genes: Gk_0 (ACRARU_R13556, A0A7K7P5Q4)
